# Selenocompound metabolism - Mycolicibacterium anyangense
KEGG pathway many00450
Organism: Mycolicibacterium anyangense (Prokaryotes > Bacteria > Actinomycetota > Mycolicibacterium)
Projected from a reference pathway through KEGG orthologs, so not all of it need apply to this organism.
Class: Metabolism > Metabolism of other amino acids

[Reactions]
L-Selenocysteine => L-Alanine + Hydrogen selenide. L-Selenocysteine + Reduced acceptor <=> Hydrogen selenide + L-Alanine + Acceptor (R03599, EC 4.4.1.16). Catalysed by cysteine desulfurase / selenocysteine lyase: csd (MANY_10710), MANY_13110, csd1 (MANY_35910).
Selenate => Adenylyl selenate. ATP + Selenate <=> Diphosphate + Adenylyl selenate (R04929, EC 2.7.7.4). Catalysed by bifunctional enzyme CysN/CysC: cysNC (MANY_23630); sulfate adenylyltransferase subunit 2: cysD (MANY_23640).
Se-Methyl-L-selenocysteine => Methaneselenol. Se-Methyl-L-selenocysteine + H2O <=> Pyruvate + Ammonia + Methaneselenol (R09366, EC 4.4.1.1). Catalysed by cystathionine gamma-lyase: MANY_04020.
L-Selenocysteine => L-Selenocystathionine. O-Phosphorylhomoserine + L-Selenocysteine <=> L-Selenocystathionine + Orthophosphate (R04944, EC 2.5.1.48). Catalysed by cystathionine gamma-synthase: MANY_27270.
Selenohomocysteine => L-Selenomethionine. Selenohomocysteine + 5-Methyltetrahydropteroyltri-L-glutamate <=> L-Selenomethionine + Tetrahydropteroyltri-L-glutamate (R09365, EC 2.1.1.13). Catalysed by 5-methyltetrahydrofolate--homocysteine methyltransferase: metH (MANY_17420).
L-Selenomethionine => Methaneselenol. L-Selenomethionine + H2O <=> Methaneselenol + Ammonia + 2-Oxobutanoate (R04770, EC 4.4.1.1). Catalysed by cystathionine gamma-lyase: MANY_04020.
L-Selenomethionine => Selenomethionyl-tRNA(Met). ATP + L-Selenomethionine + tRNA(Met) <=> AMP + Diphosphate + Selenomethionyl-tRNA(Met) (R04773, EC 6.1.1.10). Catalysed by methionyl-tRNA synthetase: metG (MANY_28500).
L-Selenocysteine => L-Selenocystathionine. O-Succinyl-L-homoserine + L-Selenocysteine <=> L-Selenocystathionine + Succinate (R04946, EC 2.5.1.48). Catalysed by cystathionine gamma-synthase: MANY_27270.
Selenate => Selenite. Selenite + H2O + Ferricytochrome c <=> Selenate + Ferrocytochrome c (R07229, EC 1.97.1.9). Catalysed by putative selenate reductase molybdopterin-binding subunit: MANY_52280.
Selenite => Hydrogen selenide. Hydrogen selenide + 3 NADP+ + 3 H2O <=> Selenite + 3 NADPH + 5 H+ (R03596, EC 1.8.1.9). Catalysed by thioredoxin reductase (NADPH): trx_1 (MANY_10780), trxB (MANY_38680), MANY_50310.
Methylselenic acid => Methaneselenol. 2 NADPH + 2 H+ + Methylselenic acid <=> 2 NADP+ + 2 H2O + Methaneselenol (R09372, EC 1.8.1.9). Catalysed by thioredoxin reductase (NADPH): trx_1, trxB, MANY_50310.
